L-alanine degradation via dehydrogenase pathway in Lottiidibacillus patelloidae

Class: Amino-acid degradation. Proteins placed by automatic annotation (unreviewed entries).

Sub-pathway: NH(3) and pyruvate from L-alanine
Step 1 of 1: alanine dehydrogenase (EC 1.4.1.1). Genes: ald (CIB95_06375, A0A263BWM2)
  L-alanine + NAD(+) + H2O = pyruvate + NH4(+) + NADH + H(+) [RHEA:18405]
